A KEGG organism pathway
Organism: Magnetospirillum sp. XM-1 (Prokaryotes > Bacteria > Alphaproteobacteria > Magnetospirillum)
Genes are placed on KEGG's reference pathway by orthology. The organism may not use every step.

Reactions
* 5-Fluoromuconolactone => 2-Maleylacetate. 5-Fluoromuconolactone + H2O <=> 2-Maleylacetate + Hydrofluoric acid (R08120, EC 3.1.1.45). Catalysed by carboxymethylenebutenolidase: XM1_0524.
* 4-Fluoromuconolactone => 2-Maleylacetate. 4-Fluoromuconolactone + H2O <=> 2-Maleylacetate + Hydrofluoric acid (R08121, EC 3.1.1.45). Catalysed by carboxymethylenebutenolidase: XM1_0524.

This pathway is Fluorobenzoate degradation - Magnetospirillum sp. XM-1.
KEGG pathway magx00364
Class: Metabolism > Xenobiotics biodegradation and metabolism
